Fatty acid biosynthesis - Gloeothece citriformis
KEGG pathway cyc00061
Organism: Gloeothece citriformis (Prokaryotes > Bacteria > Cyanobacteriota > Gloeothece)
Derived from the reference map by orthology, which does not show that the pathway is active here.
Class: Metabolism > Lipid metabolism

## Fatty acid biosynthesis, elongation (module M00083, complete in this genome)
1. Acetyl-[acyl-carrier protein] + Malonyl-[acyl-carrier protein] => Acetoacetyl-[acp]. Acetyl-[acyl-carrier protein] + Malonyl-[acyl-carrier protein] <=> Acetoacetyl-[acp] + CO2 + Acyl-carrier protein (R04355, EC 2.3.1.179). Catalysed by 3-oxoacyl-[acyl-carrier-protein] synthase II: PCC7424_0582, PCC7424_4066.
2. Acetoacetyl-[acp] <=> (3R)-3-Hydroxybutanoyl-[acyl-carrier protein]. (3R)-3-Hydroxybutanoyl-[acyl-carrier protein] + NADP+ <=> Acetoacetyl-[acp] + NADPH + H+ (R04533, EC 1.1.1.100). Catalysed by 3-oxoacyl-[acyl-carrier protein] reductase: PCC7424_2848.
3. (3R)-3-Hydroxybutanoyl-[acyl-carrier protein] <=> But-2-enoyl-[acyl-carrier protein]. (3R)-3-Hydroxybutanoyl-[acyl-carrier protein] <=> But-2-enoyl-[acyl-carrier protein] + H2O (R04428, EC 4.2.1.59). Catalysed by 3-hydroxyacyl-[acyl-carrier-protein] dehydratase: PCC7424_2606.
4. But-2-enoyl-[acyl-carrier protein] <=> Butyryl-[acp]. Butyryl-[acp] + NAD+ <=> But-2-enoyl-[acyl-carrier protein] + NADH + H+ (R04429, EC 1.3.1.9). Catalysed by enoyl-[acyl-carrier protein] reductase I: PCC7424_0373. Alternatively: Butyryl-[acp] + NADP+ <=> But-2-enoyl-[acyl-carrier protein] + NADPH + H+ (R04430, EC 1.3.1.10). Catalysed by enoyl-[acyl-carrier protein] reductase I: PCC7424_0373.
5. Butyryl-[acp] + Malonyl-[acyl-carrier protein] => 3-Oxohexanoyl-[acp]. Butyryl-[acp] + Malonyl-[acyl-carrier protein] <=> 3-Oxohexanoyl-[acp] + CO2 + Acyl-carrier protein (R04952, EC 2.3.1.179). Catalysed by 3-oxoacyl-[acyl-carrier-protein] synthase II: PCC7424_0582, PCC7424_4066.
6. 3-Oxohexanoyl-[acp] <=> (3R)-3-Hydroxyhexanoyl-[acyl-carrier protein]. (3R)-3-Hydroxyhexanoyl-[acyl-carrier protein] + NADP+ <=> 3-Oxohexanoyl-[acp] + NADPH + H+ (R04953, EC 1.1.1.100). Catalysed by 3-oxoacyl-[acyl-carrier protein] reductase: PCC7424_2848.
7. (3R)-3-Hydroxyhexanoyl-[acyl-carrier protein] <=> trans-Hex-2-enoyl-[acp]. (3R)-3-Hydroxyhexanoyl-[acyl-carrier protein] <=> trans-Hex-2-enoyl-[acp] + H2O (R04954, EC 4.2.1.59). Catalysed by 3-hydroxyacyl-[acyl-carrier-protein] dehydratase: PCC7424_2606.
8. trans-Hex-2-enoyl-[acp] <=> Hexanoyl-[acp]. Hexanoyl-[acp] + NAD+ <=> trans-Hex-2-enoyl-[acp] + NADH + H+ (R04955, EC 1.3.1.9). Catalysed by enoyl-[acyl-carrier protein] reductase I: PCC7424_0373. Alternatively: Hexanoyl-[acp] + NADP+ <=> trans-Hex-2-enoyl-[acp] + NADPH + H+ (R04956, EC 1.3.1.10). Catalysed by enoyl-[acyl-carrier protein] reductase I: PCC7424_0373.
9. Hexanoyl-[acp] + Malonyl-[acyl-carrier protein] => 3-Oxooctanoyl-[acp]. Hexanoyl-[acp] + Malonyl-[acyl-carrier protein] <=> 3-Oxooctanoyl-[acp] + CO2 + Acyl-carrier protein (R04957, EC 2.3.1.179). Catalysed by 3-oxoacyl-[acyl-carrier-protein] synthase II: PCC7424_0582, PCC7424_4066.
10. 3-Oxooctanoyl-[acp] <=> (3R)-3-Hydroxyoctanoyl-[acyl-carrier protein]. (3R)-3-Hydroxyoctanoyl-[acyl-carrier protein] + NADP+ <=> 3-Oxooctanoyl-[acp] + NADPH + H+ (R04536, EC 1.1.1.100). Catalysed by 3-oxoacyl-[acyl-carrier protein] reductase: PCC7424_2848.
11. (3R)-3-Hydroxyoctanoyl-[acyl-carrier protein] <=> trans-Oct-2-enoyl-[acp]. (3R)-3-Hydroxyoctanoyl-[acyl-carrier protein] <=> trans-Oct-2-enoyl-[acp] + H2O (R04537, EC 4.2.1.59). Catalysed by 3-hydroxyacyl-[acyl-carrier-protein] dehydratase: PCC7424_2606.
12. trans-Oct-2-enoyl-[acp] <=> Octanoyl-[acp]. Octanoyl-[acp] + NAD+ <=> trans-Oct-2-enoyl-[acp] + NADH + H+ (R04958, EC 1.3.1.9). Catalysed by enoyl-[acyl-carrier protein] reductase I: PCC7424_0373. Alternatively: Octanoyl-[acp] + NADP+ <=> trans-Oct-2-enoyl-[acp] + NADPH + H+ (R04959, EC 1.3.1.10). Catalysed by enoyl-[acyl-carrier protein] reductase I: PCC7424_0373.
13. Octanoyl-[acp] + Malonyl-[acyl-carrier protein] => 3-Oxodecanoyl-[acp]. Octanoyl-[acp] + Malonyl-[acyl-carrier protein] <=> 3-Oxodecanoyl-[acp] + CO2 + Acyl-carrier protein (R04960, EC 2.3.1.179). Catalysed by 3-oxoacyl-[acyl-carrier-protein] synthase II: PCC7424_0582, PCC7424_4066.
14. 3-Oxodecanoyl-[acp] <=> (3R)-3-Hydroxydecanoyl-[acyl-carrier protein]. (3R)-3-Hydroxydecanoyl-[acyl-carrier protein] + NADP+ <=> 3-Oxodecanoyl-[acp] + NADPH (R04534, EC 1.1.1.100). Catalysed by 3-oxoacyl-[acyl-carrier protein] reductase: PCC7424_2848.
15. (3R)-3-Hydroxydecanoyl-[acyl-carrier protein] <=> trans-Dec-2-enoyl-[acp]. (3R)-3-Hydroxydecanoyl-[acyl-carrier protein] <=> trans-Dec-2-enoyl-[acp] + H2O (R04535, EC 4.2.1.59). Catalysed by 3-hydroxyacyl-[acyl-carrier-protein] dehydratase: PCC7424_2606.
16. trans-Dec-2-enoyl-[acp] <=> Decanoyl-[acp]. Decanoyl-[acp] + NAD+ <=> trans-Dec-2-enoyl-[acp] + NADH + H+ (R04961, EC 1.3.1.9). Catalysed by enoyl-[acyl-carrier protein] reductase I: PCC7424_0373. Alternatively: Decanoyl-[acp] + NADP+ <=> trans-Dec-2-enoyl-[acp] + NADPH + H+ (R04962, EC 1.3.1.10). Catalysed by enoyl-[acyl-carrier protein] reductase I: PCC7424_0373.
17. Decanoyl-[acp] + Malonyl-[acyl-carrier protein] => 3-Oxododecanoyl-[acp]. Decanoyl-[acp] + Malonyl-[acyl-carrier protein] <=> 3-Oxododecanoyl-[acp] + CO2 + Acyl-carrier protein (R04963, EC 2.3.1.179). Catalysed by 3-oxoacyl-[acyl-carrier-protein] synthase II: PCC7424_0582, PCC7424_4066.
18. 3-Oxododecanoyl-[acp] <=> (3R)-3-Hydroxydodecanoyl-[acyl-carrier protein]. (3R)-3-Hydroxydodecanoyl-[acyl-carrier protein] + NADP+ <=> 3-Oxododecanoyl-[acp] + NADPH + H+ (R04964, EC 1.1.1.100). Catalysed by 3-oxoacyl-[acyl-carrier protein] reductase: PCC7424_2848.
19. (3R)-3-Hydroxydodecanoyl-[acyl-carrier protein] <=> trans-Dodec-2-enoyl-[acp]. (3R)-3-Hydroxydodecanoyl-[acyl-carrier protein] <=> trans-Dodec-2-enoyl-[acp] + H2O (R04965, EC 4.2.1.59). Catalysed by 3-hydroxyacyl-[acyl-carrier-protein] dehydratase: PCC7424_2606.
20. trans-Dodec-2-enoyl-[acp] <=> Dodecanoyl-[acyl-carrier protein]. Dodecanoyl-[acyl-carrier protein] + NAD+ <=> trans-Dodec-2-enoyl-[acp] + NADH + H+ (R04724, EC 1.3.1.9). Catalysed by enoyl-[acyl-carrier protein] reductase I: PCC7424_0373. Alternatively: Dodecanoyl-[acyl-carrier protein] + NADP+ <=> trans-Dodec-2-enoyl-[acp] + NADPH + H+ (R04725, EC 1.3.1.10). Catalysed by enoyl-[acyl-carrier protein] reductase I: PCC7424_0373.
21. Dodecanoyl-[acyl-carrier protein] + Malonyl-[acyl-carrier protein] => 3-Oxotetradecanoyl-[acp]. Dodecanoyl-[acyl-carrier protein] + Malonyl-[acyl-carrier protein] <=> 3-Oxotetradecanoyl-[acp] + CO2 + Acyl-carrier protein (R04726, EC 2.3.1.179). Catalysed by 3-oxoacyl-[acyl-carrier-protein] synthase II: PCC7424_0582, PCC7424_4066.
22. 3-Oxotetradecanoyl-[acp] <=> (3R)-3-Hydroxytetradecanoyl-[acyl-carrier protein]. (3R)-3-Hydroxytetradecanoyl-[acyl-carrier protein] + NADP+ <=> 3-Oxotetradecanoyl-[acp] + NADPH + H+ (R04566, EC 1.1.1.100). Catalysed by 3-oxoacyl-[acyl-carrier protein] reductase: PCC7424_2848.
23. (3R)-3-Hydroxytetradecanoyl-[acyl-carrier protein] <=> trans-Tetradec-2-enoyl-[acp]. (3R)-3-Hydroxytetradecanoyl-[acyl-carrier protein] <=> trans-Tetradec-2-enoyl-[acp] + H2O (R04568, EC 4.2.1.59). Catalysed by 3-hydroxyacyl-[acyl-carrier-protein] dehydratase: PCC7424_2606.
24. trans-Tetradec-2-enoyl-[acp] <=> Tetradecanoyl-[acp]. Tetradecanoyl-[acp] + NAD+ <=> trans-Tetradec-2-enoyl-[acp] + NADH + H+ (R04966, EC 1.3.1.9). Catalysed by enoyl-[acyl-carrier protein] reductase I: PCC7424_0373. Alternatively: Tetradecanoyl-[acp] + NADP+ <=> trans-Tetradec-2-enoyl-[acp] + NADPH + H+ (R04967, EC 1.3.1.10). Catalysed by enoyl-[acyl-carrier protein] reductase I: PCC7424_0373.
25. Tetradecanoyl-[acp] + Malonyl-[acyl-carrier protein] => 3-Oxohexadecanoyl-[acp]. Tetradecanoyl-[acp] + Malonyl-[acyl-carrier protein] <=> 3-Oxohexadecanoyl-[acp] + CO2 + Acyl-carrier protein (R04968, EC 2.3.1.179). Catalysed by 3-oxoacyl-[acyl-carrier-protein] synthase II: PCC7424_0582, PCC7424_4066.
26. 3-Oxohexadecanoyl-[acp] <=> (3R)-3-Hydroxypalmitoyl-[acyl-carrier protein]. (3R)-3-Hydroxypalmitoyl-[acyl-carrier protein] + NADP+ <=> 3-Oxohexadecanoyl-[acp] + NADPH + H+ (R04543, EC 1.1.1.100). Catalysed by 3-oxoacyl-[acyl-carrier protein] reductase: PCC7424_2848.
27. (3R)-3-Hydroxypalmitoyl-[acyl-carrier protein] <=> trans-Hexadec-2-enoyl-[acp]. (3R)-3-Hydroxypalmitoyl-[acyl-carrier protein] <=> trans-Hexadec-2-enoyl-[acp] + H2O (R04544, EC 4.2.1.59). Catalysed by 3-hydroxyacyl-[acyl-carrier-protein] dehydratase: PCC7424_2606.
28. trans-Hexadec-2-enoyl-[acp] <=> Hexadecanoyl-[acp]. Hexadecanoyl-[acp] + NAD+ <=> trans-Hexadec-2-enoyl-[acp] + NADH + H+ (R04969, EC 1.3.1.9). Catalysed by enoyl-[acyl-carrier protein] reductase I: PCC7424_0373. Alternatively: Hexadecanoyl-[acp] + NADP+ <=> trans-Hexadec-2-enoyl-[acp] + NADPH + H+ (R04970, EC 1.3.1.10). Catalysed by enoyl-[acyl-carrier protein] reductase I: PCC7424_0373.

## Fatty acid biosynthesis, initiation (module M00082, complete in this genome)
1. Acetyl-CoA <=> Malonyl-CoA. ATP + Acetyl-CoA + HCO3- <=> ADP + Orthophosphate + Malonyl-CoA (R00742, EC 6.4.1.2). Catalysed by acetyl-CoA carboxylase, biotin carboxylase subunit: PCC7424_3033; acetyl-CoA carboxylase carboxyl transferase subunit alpha: PCC7424_5349; acetyl-CoA carboxylase carboxyl transferase subunit beta: PCC7424_4661; acetyl-CoA carboxylase biotin carboxyl carrier protein: PCC7424_5083.
2. Malonyl-CoA => Malonyl-[acyl-carrier protein]. Malonyl-CoA + Acyl-carrier protein <=> CoA + Malonyl-[acyl-carrier protein] (R01626, EC 2.3.1.39). Catalysed by [acyl-carrier-protein] S-malonyltransferase: PCC7424_1044.
3. From the substrate of step 1: Acetyl-CoA => Acetyl-[acyl-carrier protein]. Reaction R01624. No gene is listed for this step.
4. Acetyl-[acyl-carrier protein] + Malonyl-[acyl-carrier protein] => Acetoacetyl-[acp]. Reaction R04355 (PCC7424_0582, PCC7424_4066), as in step 1 of module M00083.
Alternative to steps 3-4: Acetyl-CoA + Malonyl-[acyl-carrier protein] => Acetoacetyl-[acp]. Acetyl-CoA + Malonyl-[acyl-carrier protein] <=> Acetoacetyl-[acp] + CoA + CO2 (R10707, EC 2.3.1.180). Catalysed by 3-oxoacyl-[acyl-carrier-protein] synthase III: PCC7424_1043.

## Further reactions
Hexadecanoic acid => Palmitoyl-CoA. ATP + Hexadecanoic acid + CoA <=> AMP + Palmitoyl-CoA + Diphosphate (R01280, EC 6.2.1.3). Catalysed by long-chain-fatty-acid---CoA ligase: PCC7424_0439.
Acyl-[acyl-carrier protein] + Malonyl-[acyl-carrier protein] => 3-Oxoacyl-[acyl-carrier protein]. Acyl-[acyl-carrier protein] + Malonyl-[acyl-carrier protein] <=> 3-Oxoacyl-[acyl-carrier protein] + CO2 + Acyl-carrier protein (R02768, EC 2.3.1.179). Catalysed by 3-oxoacyl-[acyl-carrier-protein] synthase II: PCC7424_0582, PCC7424_4066.
3-Oxoacyl-[acyl-carrier protein] <=> (3R)-3-Hydroxyacyl-[acyl-carrier protein]. (3R)-3-Hydroxyacyl-[acyl-carrier protein] + NADP+ <=> 3-Oxoacyl-[acyl-carrier protein] + NADPH + H+ (R02767, EC 1.1.1.100). Catalysed by 3-oxoacyl-[acyl-carrier protein] reductase: PCC7424_2848.
(3R)-3-Hydroxyacyl-[acyl-carrier protein] <=> trans-2,3-Dehydroacyl-[acyl-carrier protein]. (3R)-3-Hydroxyacyl-[acyl-carrier protein] <=> trans-2,3-Dehydroacyl-[acyl-carrier protein] + H2O (R10208, EC 4.2.1.59). Catalysed by 3-hydroxyacyl-[acyl-carrier-protein] dehydratase: PCC7424_2606.
trans-2,3-Dehydroacyl-[acyl-carrier protein] <=> Acyl-[acyl-carrier protein]. Acyl-[acyl-carrier protein] + NAD+ <=> trans-2,3-Dehydroacyl-[acyl-carrier protein] + NADH + H+ (R01403, EC 1.3.1.9). Catalysed by enoyl-[acyl-carrier protein] reductase I: PCC7424_0373.
trans-2,3-Dehydroacyl-[acyl-carrier protein] <=> Acyl-[acyl-carrier protein]. Acyl-[acyl-carrier protein] + NADP+ <=> trans-2,3-Dehydroacyl-[acyl-carrier protein] + NADPH + H+ (R01404, EC 1.3.1.10). Catalysed by enoyl-[acyl-carrier protein] reductase I: PCC7424_0373.
Hexadecanoyl-[acp] + Malonyl-[acyl-carrier protein] => 3-Oxostearoyl-[acp]. Hexadecanoyl-[acp] + Malonyl-[acyl-carrier protein] <=> 3-Oxostearoyl-[acp] + Acyl-carrier protein + CO2 (R07762, EC 2.3.1.179). Catalysed by 3-oxoacyl-[acyl-carrier-protein] synthase II: PCC7424_0582, PCC7424_4066.
3-Oxostearoyl-[acp] <=> (3R)-3-Hydroxyoctadecanoyl-[acyl-carrier protein]. 3-Oxostearoyl-[acp] + NADPH + H+ <=> (3R)-3-Hydroxyoctadecanoyl-[acyl-carrier protein] + NADP+ (R07763, EC 1.1.1.100). Catalysed by 3-oxoacyl-[acyl-carrier protein] reductase: PCC7424_2848.
(3R)-3-Hydroxyoctadecanoyl-[acyl-carrier protein] <=> (2E)-Octadecenoyl-[acp]. (3R)-3-Hydroxyoctadecanoyl-[acyl-carrier protein] <=> (2E)-Octadecenoyl-[acp] + H2O (R07764, EC 2.3.1.-, 4.2.1.-). Catalysed by 3-hydroxyacyl-[acyl-carrier-protein] dehydratase: PCC7424_2606.
(2E)-Octadecenoyl-[acp] <=> Octadecanoyl-[acyl-carrier protein]. (2E)-Octadecenoyl-[acp] + NADH + H+ <=> Octadecanoyl-[acyl-carrier protein] + NAD+ (R07765, EC 1.3.1.9). Catalysed by enoyl-[acyl-carrier protein] reductase I: PCC7424_0373.
Long-chain fatty acid => Long-chain acyl-CoA. ATP + Long-chain fatty acid + CoA <=> AMP + Diphosphate + Long-chain acyl-CoA (R00390, EC 6.2.1.3). Catalysed by long-chain-fatty-acid---CoA ligase: PCC7424_0439.

## Other genes on the map
PCC7424_4067: acyl carrier protein [K02078]

## Modules complete in this genome
beta-Oxidation, acyl-CoA synthesis (M00086)
Fatty acid biosynthesis, initiation (M00082)
Fatty acid biosynthesis, elongation (M00083)
